Desulforamulus ruminis DSM 2154

Carbohydrate-active enzymes of this genome, by CAZy family (locus or protein name [GenBank protein]).
Taxonomy ID: 696281
Lineage: cellular organisms; Bacteria; Bacillati; Bacillota; Clostridia; Eubacteriales; Peptococcaceae; Desulforamulus; Desulforamulus ruminis
Glycoside Hydrolases (GH) in 12 proteins; GlycosylTransferases (GT) in 38 proteins; Carbohydrate Esterases (CE) in 7 proteins; Carbohydrate-Binding Modules (CBM) in 13 proteins

GH18 (2): Desru_3230 [AEG61436.1]; Desru_3366 [AEG61571.1]
GH23 (3): Desru_1062 [AEG59337.1]; Desru_2503 [AEG60734.1]; Desru_3788 [AEG61988.1]
GH26 (1): Desru_3661 [AEG61863.1]
GH57 (1): Desru_1342 [AEG59615.1]
GH77 (1): Desru_2583 [AEG60810.1]
GHnc (2): Desru_3254 [AEG61460.1]; Desru_0656 [AEG58941.1]
GT2 (10): Desru_1594 [AEG59859.1]; Desru_1966 [AEG60222.1]; Desru_2401 [AEG60642.1]; Desru_2402 [AEG60643.1]; Desru_2403 [AEG60644.1]; Desru_2524 [AEG60752.1]; Desru_2525 [AEG60753.1]; Desru_2544 [AEG60772.1]; Desru_3051 [AEG61262.1]; Desru_3761 [AEG61961.1]
GT4 (7): Desru_1332 [AEG59605.1]; Desru_1344 [AEG59617.1]; Desru_1554 [AEG59819.1]; Desru_2173 [AEG60423.1]; Desru_3166 [AEG61377.1]; Desru_3671 [AEG61871.1]; Desru_3673 [AEG61873.1]
GT4+GT2 (1): Desru_1117 [AEG59392.1]
GT4+GT4+GT4 (1): Desru_3667 [AEG61867.1]
GT5 (1): Desru_2585 [AEG60812.1]
GT26 (1): Desru_3657 [AEG61859.1]
GT27 (1): Desru_0788 [AEG59069.1]
GT28 (2): Desru_1882 [AEG60143.1]; Desru_3347 [AEG61552.1]
GT35 (2): Desru_2651 [AEG60877.1]; Desru_3469 [AEG61672.1]
GT51 (3): Desru_2170 [AEG60420.1]; Desru_2429 [AEG60668.1]; Desru_1680 [AEG59944.1]
GT119 (4): Desru_3348 [AEG61553.1]; Desru_1026 [AEG59301.1]; Desru_2306 [AEG60551.1]; Desru_2013 [AEG60269.1]
GTnc (2): Desru_0550 [AEG58836.1]; Desru_1220 [AEG59495.1]
GTnc+GT2 (1): Desru_2400 [AEG60641.1]
CE4 (6): Desru_2494 [AEG60725.1]; Desru_0792 [AEG59073.1]; Desru_1885 [AEG60146.1]; Desru_1910 [AEG60169.1]; Desru_3369 [AEG61574.1]; Desru_2674 (fragment) [AEG60900.1]
CE14 (1): Desru_1343 [AEG59616.1]
CBM34+GH13 (1): Desru_2584 [AEG60811.1]
CBM48+GH13 (1): Desru_2588 [AEG60815.1]
CBM50 (8): Desru_0162 [AEG58461.1]; Desru_1319 [AEG59593.1]; Desru_3317 [AEG61522.1]; Desru_3497 [AEG61700.1]; Desru_0152 [AEG58451.1]; Desru_0867 [AEG59144.1]; Desru_1678 [AEG59942.1]; Desru_1749 [AEG60013.1]
CBM50+CBM50 (2): Desru_0573 [AEG58858.1]; Desru_0837 [AEG59116.1]
CBMnc (1): Desru_1330 [AEG59603.1]